Gluconeogenesis in Geococcyx californianus

Class: Carbohydrate biosynthesis. Proteins placed by automatic annotation (unreviewed entries).

Member: phosphoenolpyruvate carboxykinase (GTP) (EC 4.1.1.32). Genes: Pck1 (GEOCAL_R07405, A0A7K4JC02)
  oxaloacetate + GTP = phosphoenolpyruvate + GDP + CO2 [RHEA:10388]
  L-seryl-[protein] + GTP = O-phospho-L-seryl-[protein] + GDP + H(+) [RHEA:64020]
Member: fructose-bisphosphatase (EC 3.1.3.11). Genes: Fbp2 (GEOCAL_R09855, A0A7K4ISF5), Fbp1 (GEOCAL_R12489, A0A7K4J261)
  beta-D-fructose 1,6-bisphosphate + H2O = beta-D-fructose 6-phosphate + phosphate [RHEA:11064]
Member: glucose-6-phosphatase (EC 3.1.3.9). Genes: G6pc (GEOCAL_R05701, A0A7K4IZY8), G6pc2 (GEOCAL_R10719, A0A7K4J446)
  D-glucose 6-phosphate + H2O = D-glucose + phosphate [RHEA:16689]
Member: triose-phosphate isomerase (EC 5.3.1.1); methylglyoxal synthase (EC 4.2.3.3). Genes: Tpi1 (GEOCAL_R03591, A0A7K4J337)
  D-glyceraldehyde 3-phosphate = dihydroxyacetone phosphate [RHEA:18585]
  dihydroxyacetone phosphate = methylglyoxal + phosphate [RHEA:17937]
